A KEGG organism pathway
Organism: Brevibacillus formosus (Prokaryotes > Bacteria > Bacilli > Brevibacillus)
The steps and any description are KEGG's general ones. This genome's genes are matched to them by orthology.

Reaction sequence 1 (genes listed for only part of it)
(1) CO2 + D-Ribulose 1,5-bisphosphate => 3-Phospho-D-glycerate. Reaction R00024. No gene is listed for this step.
(2) 3-Phospho-D-glycerate => 3-Phospho-D-glyceroyl phosphate. ATP + 3-Phospho-D-glycerate <=> ADP + 3-Phospho-D-glyceroyl phosphate (R01512, EC 2.7.2.3). Catalysed by phosphoglycerate kinase: BP422_22180.
(3) 3-Phospho-D-glyceroyl phosphate => D-Glyceraldehyde 3-phosphate. D-Glyceraldehyde 3-phosphate + Orthophosphate + NAD+ <=> 3-Phospho-D-glyceroyl phosphate + NADH + H+ (R01061, EC 1.2.1.12, 1.2.1.59). Catalysed by glyceraldehyde 3-phosphate dehydrogenase (phosphorylating): BP422_22185; glyceraldehyde-3-phosphate dehydrogenase (NAD(P)+) (phosphorylating): BP422_02185. Alternatively: D-Glyceraldehyde 3-phosphate + Orthophosphate + NADP+ <=> 3-Phospho-D-glyceroyl phosphate + NADPH + H+ (R01063, EC 1.2.1.59). Catalysed by glyceraldehyde-3-phosphate dehydrogenase (NAD(P)+) (phosphorylating): BP422_02185.
(4) D-Glyceraldehyde 3-phosphate <=> Glycerone phosphate (R01015, EC 5.3.1.1). Catalysed by triosephosphate isomerase (TIM): BP422_22175.
(5) D-Glyceraldehyde 3-phosphate + Glycerone phosphate => D-Fructose 1,6-bisphosphate. D-Fructose 1,6-bisphosphate <=> Glycerone phosphate + D-Glyceraldehyde 3-phosphate (R01068, EC 4.1.2.13). Catalysed by fructose-bisphosphate aldolase, class II: BP422_23120.
(6) D-Fructose 1,6-bisphosphate => D-Fructose 6-phosphate. D-Fructose 1,6-bisphosphate + H2O <=> D-Fructose 6-phosphate + Orthophosphate (R00762, EC 3.1.3.11). Catalysed by fructose-1,6-bisphosphatase II: BP422_19850, BP422_23105.
(7) D-Fructose 6-phosphate + D-Glyceraldehyde 3-phosphate <=> D-Erythrose 4-phosphate + D-Xylulose 5-phosphate (R01067, EC 2.2.1.1). Catalysed by transketolase: BP422_17170.
(8) D-Erythrose 4-phosphate + Glycerone phosphate => Sedoheptulose 1,7-bisphosphate. Sedoheptulose 1,7-bisphosphate <=> Glycerone phosphate + D-Erythrose 4-phosphate (R01829, EC 4.1.2.13). Catalysed by fructose-bisphosphate aldolase, class II: BP422_23120.
(9) From the product of step 7: D-Erythrose 4-phosphate + D-Fructose 6-phosphate => Sedoheptulose 7-phosphate + D-Glyceraldehyde 3-phosphate. Sedoheptulose 7-phosphate + D-Glyceraldehyde 3-phosphate <=> D-Erythrose 4-phosphate + D-Fructose 6-phosphate (R08575, EC 2.2.1.2). Catalysed by transaldolase: BP422_23115.
(10) From the product of step 8: Sedoheptulose 1,7-bisphosphate => Sedoheptulose 7-phosphate. Reaction R01845. No gene is listed for this step.
(11) Sedoheptulose 7-phosphate + D-Glyceraldehyde 3-phosphate <=> D-Ribose 5-phosphate + D-Xylulose 5-phosphate (R01641, EC 2.2.1.1). Catalysed by transketolase: BP422_17170.
(12) D-Ribose 5-phosphate <=> D-Ribulose 5-phosphate (R01056, EC 5.3.1.6). Catalysed by ribose 5-phosphate isomerase A: BP422_15060; ribose 5-phosphate isomerase B: BP422_23030.
(13) From the product of step 11: D-Xylulose 5-phosphate => D-Ribulose 5-phosphate. D-Ribulose 5-phosphate <=> D-Xylulose 5-phosphate (R01529, EC 5.1.3.1). Catalysed by ribulose-phosphate 3-epimerase: BP422_13975.
(14) D-Ribulose 5-phosphate => D-Ribulose 1,5-bisphosphate. Reaction R01523. No gene is listed for this step.

Further reactions
Oxaloacetate => (S)-Malate. (S)-Malate + NAD+ <=> Oxaloacetate + NADH + H+ (R00342, EC 1.1.1.37). Catalysed by malate dehydrogenase: BP422_02090, BP422_23670.
Oxaloacetate => Phosphoenolpyruvate. ATP + Oxaloacetate <=> ADP + Phosphoenolpyruvate + CO2 (R00341, EC 4.1.1.49). Catalysed by phosphoenolpyruvate carboxykinase (ATP): BP422_20125.

This pathway is Carbon fixation in photosynthetic organisms - Brevibacillus formosus.
KEGG pathway bfm00710
Class: Metabolism > Energy metabolism
